EMBL GEMs Lactobacillus ceti DSM 22408: Methionine Metabolism
Organism: Lactobacillus ceti DSM 22408
12 reactions and 7 genes.
The model file names no subsystems; reactions are grouped by the subsystem or pathway that their identifiers have in BiGG, VMH, KEGG or MetaCyc, so a group may be only a fragment of its pathway.

reaction | equation | compartment | EC | gene rule | PMID
CYSTL: Cystathionine b-lyase | L-Cystathionine + H2O => L-Homocysteine + Ammonium + Pyruvate | cytosol | 4.4.1.8 | - | -
AHCi: Adenosylhomocysteinase | S-Adenosyl-L-homocysteine + H2O <=> Adenosine + L-Homocysteine | cytosol | 3.3.1.1 | - | -
AHCYSNS: S-adenosylhomocysteine nucleosidase | S-Adenosyl-L-homocysteine + H2O => Adenine + S-Ribosyl-L-homocysteine | cytosol | 3.2.2.9 | WP_027107352.1 | -
RHCCE: S-ribosylhomocysteine cleavage enzyme | S-Ribosyl-L-homocysteine => 4,5-dihydroxy-2,3-pentanedione + L-Homocysteine | cytosol | 4.4.1.21 | WP_027106519.1 | -
DHPTDCs2: 4,5-dihydroxy-2,3-pentanedione cyclization (spontaneous) | 4,5-dihydroxy-2,3-pentanedione => (2R,4S)-2-methyl-2,4-dihydroxydihydrofuran-3-one | cytosol | - | none (spontaneous) | -
MTHTHFSs: (2R,4S)-2-methyl-2,3,3,4-tetrahydroxytetrahydrofuran synthesis (spontaneous) | H2O + (2R,4S)-2-methyl-2,4-dihydroxydihydrofuran-3-one => (2R,4S)-2-methyl-2,3,3,4-tetrahydroxytetrahydrofuran | cytosol | - | none (spontaneous) | -
CYTOM: Cytosine 5 methyltransferase | S-Adenosyl-L-methionine + Cytosine <=> S-Adenosyl-L-homocysteine + H+ + 5-Methylcytosine | cytosol | 2.1.1.37 | WP_027107129.1 | -
METAT: Methionine adenosyltransferase | ATP + H2O + L-Methionine => S-Adenosyl-L-methionine + Phosphate + Diphosphate | cytosol | 2.5.1.6 | WP_027106896.1 or WP_027107104.1 or WP_027107127.1 | -
METOX1s: Methionine oxidation (spontaneous) | Hydrogen peroxide + L-Methionine => H2O + L-Methionine Sulfoxide | cytosol | - | none (spontaneous) | -
METSOXR1: L-methionine-S-oxide reductase | L-Methionine Sulfoxide + Reduced thioredoxin => H2O + L-Methionine + Oxidized thioredoxin | cytosol | 1.8.4.14 | WP_027107199.1 | -
METOX2s: Methionine oxidation 2 (spontaneous) | Hydrogen peroxide + L-Methionine => H2O + L-methionine-R-sulfoxide | cytosol | - | none (spontaneous) | -
METSOXR2: L-methionine-R-sulfoxide reductase | L-methionine-R-sulfoxide + Reduced thioredoxin => H2O + L-Methionine + Oxidized thioredoxin | cytosol | 1.8.4.14 | WP_027107199.1 | -

Genes: WP_027107352.1, WP_027107129.1, WP_027106896.1, WP_027107104.1, WP_027107127.1, WP_027107199.1, WP_027106519.1